Pathway: Acute myeloid leukemia - Phocoena phocoena (harbor porpoise)
KEGG pathway pphc05221
Organism: Phocoena phocoena (harbor porpoise) (Eukaryotes > Animals > Mammals > Artiodactyla)
Genes are placed on KEGG's reference pathway by orthology. The organism may not use every step.
Only part of this genome's gene assignments is listed here.
Class: Human Diseases > Cancer: specific types

[Interactions and regulation (reference wiring, genes placed by orthology)]
* KIT activates PIK3CB group (PIK3CB, PIK3CA, PIK3CD, PIK3R1, PIK3R2, PIK3R3), GRB2 and STAT3/STAT5A/136138193 [STAT5B].
* GRB2 activates SOS2/SOS1.
* SOS2/SOS1 activates HRAS/KRAS/NRAS.
* HRAS/KRAS/NRAS activates PIK3CB group and BRAF/RAF1/ARAF.
* PIK3CB group is linked to AKT1/AKT3/AKT2 via Phosphatidylinositol-3,4,5-trisphosphate.
* AKT1/AKT3/AKT2 activates CHUK/IKBKB/IKBKG and MTOR by phosphorylation.
* AKT1/AKT3/AKT2 inhibits BAD by phosphorylation.
* CHUK/IKBKB/IKBKG acts indirectly on NFKB1/RELA.
* MTOR activates RPS6KB2/RPS6KB1.
* MTOR inhibits EIF4EBP1.
* BRAF/RAF1/ARAF activates MAP2K1/MAP2K2 by phosphorylation.
* MAP2K1/MAP2K2 activates MAPK1/MAPK3 by phosphorylation.
* STAT3/STAT5A/136138193 [STAT5B] induces expression of PIM1 and PIM2.
* FLT3 activates PIK3CB group, GRB2 and STAT3/STAT5A/136138193 [STAT5B].
* FLT3 inhibits CEBPA and SPI1.
* SPI1 has lost its interaction with CD14 and ITGAM.
* CEBPA has lost its interaction with PER2.
* NRAS activates PIK3CB group and BRAF/RAF1/ARAF.
* KRAS activates PIK3CB group and BRAF/RAF1/ARAF.
* RUNX1 has lost its interaction with CSF1R, MPO, CSF2 and IL3.
* RUNX1/RUNX1T1 inhibits CEBPA and SPI1.
* RUNX1/RUNX1T1 induces expression of JUP.
* JUP induces expression of CCND1, MYC and PPARD.
* JUP binds TCF7/TCF7L2/LEF1.
* SPI1 has lost its interaction with CSF1R.
* RARA/PML induces expression of CCNA2/CCNA1, JUP, RARA/ZBTB16 and MYC.
* RARA/PML inhibits SPI1.
* RARA/PML represses expression of CEBPE and BCL2A1.
* RARA/ZBTB16 induces expression of CCNA2/CCNA1 and JUP.
* RARA/ZBTB16 represses expression of DUSP6.

[Genes]
* PIK3CB (136121894): phosphatidylinositol-4,5-bisphosphate 3-kinase catalytic subunit alpha/beta/delta [K00922; EC 2.7.1.153]
* PIK3CA (136122218): phosphatidylinositol-4,5-bisphosphate 3-kinase catalytic subunit alpha/beta/delta [K00922; EC 2.7.1.153]
* PIK3CD (136137001): phosphatidylinositol-4,5-bisphosphate 3-kinase catalytic subunit alpha/beta/delta [K00922; EC 2.7.1.153]
* BAD (136126550): Bcl-2-antagonist of cell death [K02158]
* BCL2A1 (136119036): hematopoietic Bcl-2-related protein A1 [K02162]
* NFKB1 (136123425): nuclear factor NF-kappa-B p105 subunit [K02580]
* TCF7 (136119963): transcription factor 7 [K02620]
* PER2 (136125687): period circadian protein 2 [K02633]
* PIK3R1 (136120986): phosphoinositide-3-kinase regulatory subunit alpha/beta/delta [K02649]
* PIK3R2 (136121133): phosphoinositide-3-kinase regulatory subunit alpha/beta/delta [K02649]
* PIK3R3 (136139988): phosphoinositide-3-kinase regulatory subunit alpha/beta/delta [K02649]
* HRAS (136127647): GTPase HRas [K02833]
* SOS2 (136118126): son of sevenless [K03099]
* SOS1 (136133713): son of sevenless [K03099]
* GRB2 (136138086): growth factor receptor-bound protein 2 [K04364]
* BRAF (136128398): B-Raf proto-oncogene serine/threonine-protein kinase [K04365; EC 2.7.11.1]
* RAF1 (136129277): RAF proto-oncogene serine/threonine-protein kinase [K04366; EC 2.7.11.1]
* MAP2K1 (136118026): mitogen-activated protein kinase kinase 1 [K04368; EC 2.7.12.2]
* MAP2K2 (136120576): mitogen-activated protein kinase kinase 2 [K04369; EC 2.7.12.2]
* MAPK1 (136133325): mitogen-activated protein kinase 1/3 [K04371; EC 2.7.11.24]
* MAPK3 (136134400): mitogen-activated protein kinase 1/3 [K04371; EC 2.7.11.24]
* MYC (136136833): Myc proto-oncogene protein [K04377]
* CD14 (136119893): monocyte differentiation antigen CD14 [K04391]
* AKT1 (136118632): RAC serine/threonine-protein kinase [K04456; EC 2.7.11.1]
* AKT3 (136136354): RAC serine/threonine-protein kinase [K04456; EC 2.7.11.1]
* AKT2 (136141045): RAC serine/threonine-protein kinase [K04456; EC 2.7.11.1]
* CHUK (136136679): inhibitor of nuclear factor kappa-B kinase subunit alpha [K04467; EC 2.7.11.10]
* TCF7L2 (136135944): transcription factor 7-like 2 [K04491]
* LEF1 (136123507): lymphoid enhancer-binding factor 1 [K04492]
* CCND1 (136126616): G1/S-specific cyclin-D1 [K04503]
* PPARD (136129299): peroxisome proliferator-activated receptor delta [K04504]
* RPS6KB2 (136126301): ribosomal protein S6 kinase beta [K04688; EC 2.7.11.1]
* RPS6KB1 (136138902): ribosomal protein S6 kinase beta [K04688; EC 2.7.11.1]
* STAT3 (136139003): signal transducer and activator of transcription 3 [K04692]
* PIM1 (136128893): proto-oncogene serine/threonine-protein kinase Pim-1 [K04702; EC 2.7.11.1]
* RELA (136127446): transcription factor p65 [K04735]
* IL3 (136120242): (RefSeq) interleukin-3 [K04736]
* CSF1R (136121674): macrophage colony-stimulating factor 1 receptor [K05090; EC 2.7.10.1]
* KIT (136123704): proto-oncogene tyrosine-protein kinase Kit [K05091; EC 2.7.10.1]
* FLT3 (136137875): fms-related tyrosine kinase 3 [K05092; EC 2.7.10.1]
* CSF2 (136120053): (RefSeq) granulocyte-macrophage colony-stimulating factor [K05427]
* ITGAM (136135272): integrin alpha M [K06461]
* CCNA2 (136123378): cyclin-A [K06627]
* CCNA1 (136137625): cyclin-A [K06627]
* MTOR (136123072): serine/threonine-protein kinase mTOR [K07203; EC 2.7.11.1]
* EIF4EBP1 (136141818): eukaryotic translation initiation factor 4E binding protein 1 [K07205]
* IKBKB (136141826): inhibitor of nuclear factor kappa-B kinase subunit beta [K07209; EC 2.7.11.10]
* IKBKG (136142403): inhibitor of nuclear factor kappa-B kinase subunit gamma [K07210]
* KRAS (136130334): GTPase KRas [K07827]
* NRAS (136125894): GTPase NRas [K07828]
* RUNX1 (136122215): runt-related transcription factor 1 [K08367]
* RARA (136138937): retinoic acid receptor alpha [K08527]
* PIM2 (136142585): proto-oncogene serine/threonine-protein kinase Pim-2 [K08806; EC 2.7.11.1]
* ARAF (136142657): A-Raf proto-oncogene serine/threonine-protein kinase [K08845; EC 2.7.11.1]
* CEBPA (136140540): CCAAT/enhancer binding protein (C/EBP), alpha [K09055]
* SPI1 (136126747): transcription factor PU.1 [K09438]
* CEBPE (136118983): CCAAT/enhancer binding protein (C/EBP), epsilon [K10051]
* RUNX1T1 (136137219): CBFA2/RNUX1 translocation partner 1 [K10053]
* PML (136119364): E3 SUMO-protein ligase PML [K10054; EC 2.3.2.-]
* ZBTB16 (136126496): zinc finger and BTB domain-containing protein 16 [K10055]
* JUP (136138943): junction plakoglobin [K10056]
* MPO (136138812): myeloperoxidase [K10789; EC 1.11.2.2]
* STAT5A (136138265): signal transducer and activator of transcription 5A [K11223]
* 136138193: signal transducer and activator of transcription 5B [K11224]
* DUSP6 (136130904): dual specificity protein phosphatase 6 [K21946; EC 3.1.3.16, 3.1.3.48]
